Streptomyces longhuiensis BH-MK-02
==================================

Carbohydrate-active enzymes of this genome, by CAZy family (locus or protein name [GenBank protein]).
Taxonomy ID: 2880933
Lineage: cellular organisms; Bacteria; Bacillati; Actinomycetota; Actinomycetes; Kitasatosporales; Streptomycetaceae; Streptomyces
Glycoside Hydrolases (GH) in 165 proteins; GlycosylTransferases (GT) in 72 proteins; Polysaccharide Lyases (PL) in 12 proteins; Carbohydrate Esterases (CE) in 14 proteins; Auxiliary Activitys (AA) in 2 proteins; Carbohydrate-Binding Modules (CBM) in 53 proteins

GH1
  LGI35_18365 [UDM00107.1]
  LGI35_16620 [UDL99778.1]
  LGI35_06455 [UDL97915.1]
  LGI35_41775 [UDM04327.1]
  LGI35_32440 [UDM02648.1]
GH2
  LGI35_06660 [UDL97953.1]
  LGI35_33520 [UDM02844.1]
  LGI35_42555 [UDM04473.1]
  LGI35_41575 [UDM04289.1]
GH3
  LGI35_11795 [UDL98903.1]
  LGI35_28940 [UDM02008.1]
  LGI35_04390 [UDL97552.1]
  LGI35_07195 [UDL98049.1]
  LGI35_17765 [UDL99991.1]
  LGI35_32455 [UDM02651.1]
  LGI35_04405 [UDL97555.1]
  LGI35_37120 [UDM03470.1]
  LGI35_16015 [UDL99676.1]
GH3+CBM6
  LGI35_03440 [UDL97380.1]
GH4
  LGI35_35120 [UDM03131.1]
  LGI35_17310 [UDL99908.1]
GH5
  LGI35_01970 [UDL97126.1]
  LGI35_37290 [UDM03503.1]
  LGI35_39930 [UDM03992.1]
  LGI35_11790 [UDL98902.1]
  LGI35_43485 [UDM04628.1]
GH6
  LGI35_10440 [UDM04962.1]
  LGI35_18595 [UDM00147.1]
GH6+CBM3
  LGI35_02830 [UDL97272.1]
GH10
  LGI35_42620 [UDM04481.1]
GH12
  LGI35_03470 [UDL97385.1]
GH13
  LGI35_15040 [UDL99501.1]
  LGI35_04515 [UDL97575.1]
  LGI35_29825 [UDM02170.1]
  LGI35_33190 (TreY) [UDM05232.1]
  LGI35_29820 (TreS) [UDM02169.1]
  LGI35_39900 (TreS) [UDM03987.1]
  LGI35_39905 [UDM05325.1]
  LGI35_15035 [UDL99500.1]
  LGI35_07585 [UDL98120.1]
  LGI35_04380 [UDL97550.1]
GH13+CBM41+CBM41+CBM48+GH13
  LGI35_15030 (PulA) [UDL99499.1]
GH15
  LGI35_43555 (fragment) [UDM04639.1]
  LGI35_03030 [UDL97306.1]
  LGI35_33285 [UDM02801.1]
  LGI35_12425 [UDM04980.1]
  LGI35_12775 [UDL99076.1]
GH16
  LGI35_42435 [UDM04453.1]
  LGI35_07130 [UDL98037.1]
GH18
  LGI35_10335 [UDL98629.1]
  LGI35_37975 [UDM03628.1]
  LGI35_04625 [UDL97593.1]
  LGI35_05215 [UDL97702.1]
  LGI35_07970 [UDL98188.1]
GH20
  LGI35_32435 [UDM02647.1]
  LGI35_37710 [UDM03579.1]
  LGI35_19105 [UDM05056.1]
  LGI35_27225 [UDM01695.1]
  LGI35_14870 [UDL99470.1]
  LGI35_17890 [UDM00016.1]
GH20+CBM32+CBM32
  LGI35_16435 [UDL99747.1]
GH23
  LGI35_22130 [UDM00790.1]
GH25
  LGI35_12855 [UDL99092.1]
  LGI35_29960 [UDM02196.1]
  LGI35_29205 [UDM02056.1]
GH27
  LGI35_39415 [UDM03894.1]
  LGI35_43340 [UDM04602.1]
GH27+CBM51
  LGI35_08600 [UDL98306.1]
GH29
  LGI35_37715 [UDM03580.1]
  LGI35_37705 [UDM03578.1]
  LGI35_37325 [UDM05297.1]
GH31
  LGI35_41770 (YicI) [UDM04326.1]
  LGI35_03435 (YicI) [UDL97379.1]
  LGI35_10060 [UDL98577.1]
GH32
  LGI35_38720 [UDM03767.1]
  LGI35_13415 [UDL99199.1]
GH33
  LGI35_34735 [UDM03061.1]
  LGI35_15240 [UDM05014.1]
GH35
  LGI35_04375 [UDL97549.1]
  LGI35_13810 [UDM04997.1]
GH36
  LGI35_42630 [UDM04483.1]
  LGI35_43315 [UDM04597.1]
GH38
  LGI35_39925 [UDM03991.1]
  LGI35_35125 [UDM03132.1]
GH39
  LGI35_12120 [UDL98961.1]
  LGI35_42575 [UDM04477.1]
GH42
  LGI35_03460 [UDL97384.1]
  LGI35_42565 [UDM04475.1]
  LGI35_03280 [UDL97350.1]
GH43
  LGI35_37135 [UDM03473.1]
GH43+CBM91
  LGI35_03430 [UDL97378.1]
GH46
  LGI35_33895 [UDM02913.1]
  LGI35_14015 [UDL99309.1]
GH47
  LGI35_06655 [UDL97952.1]
GH51
  LGI35_16090 [UDL99691.1]
GH55
  LGI35_06445 [UDM04912.1]
GH59+CBM13
  LGI35_44545 [UDM04793.1]
GH63
  LGI35_16450 [UDM05032.1]
GH64
  LGI35_35250 [UDM03153.1]
GH65
  LGI35_03920 [UDL97467.1]
GH65+CBMnc
  LGI35_28190 [UDM05173.1]
GH67
  LGI35_42560 [UDM04474.1]
GH75
  LGI35_34215 [UDM02972.1]
GH77
  LGI35_17240 (MalQ) [UDL99894.1]
GH78
  LGI35_38195 [UDM03670.1]
GH84+CBM32
  LGI35_17250 [UDL99896.1]
GH84+CBM47
  LGI35_37330 [UDM03510.1]
GH85
  LGI35_37285 [UDM03502.1]
GH87+CBM32
  LGI35_06485 [UDL97920.1]
GH89
  LGI35_09350 [UDL98446.1]
GH89+CBM108
  LGI35_14990 [UDL99491.1]
GH92
  LGI35_32780 [UDM02712.1]
  LGI35_37650 [UDM03568.1]
  LGI35_03275 [UDL97349.1]
  LGI35_39670 [UDM03943.1]
GH95
  LGI35_43345 [UDM04603.1]
  LGI35_33610 [UDM02860.1]
  LGI35_36520 (fragment) [UDM03372.1]
GH101+CBM51
  LGI35_30390 [UDM02272.1]
GH109
  LGI35_09210 [UDL98420.1]
GH114
  LGI35_39330 [UDM03878.1]
GH130
  LGI35_04505 [UDL97573.1]
GH136
  LGI35_33405 [UDM02825.1]
GH136+CBM16
  LGI35_15150 [UDL99522.1]
GH141+CBM47
  LGI35_35680 [UDM03227.1]
GH154
  LGI35_35635 [UDM03221.1]
  LGI35_41620 [UDM04298.1]
GH171
  LGI35_11900 [UDL98921.1]
GH176
  LGI35_16455 [UDL99750.1]
  LGI35_32045 [UDM02577.1]
GH178
  LGI35_15575 [UDL99599.1]
GH184
  LGI35_28395 [UDM01909.1]
GH193
  LGI35_04365 [UDL97547.1]
GHnc
  LGI35_12595 [UDL99044.1]
  LGI35_13705 [UDL99252.1]
  LGI35_43995 [UDM04706.1]
  LGI35_36780 [UDM03411.1]
  LGI35_28005 [UDM01837.1]
  LGI35_28610 [UDM01948.1]
  LGI35_20225 [UDM00444.1]
  LGI35_40415 [UDM04079.1]
  LGI35_15645 [UDL99612.1]
  LGI35_36050 [UDM03293.1]
  LGI35_08240 [UDL98237.1]
  LGI35_24455 [UDM01198.1]
  LGI35_00010 [UDL96813.1]
GHnc+CBM50
  LGI35_12315 [UDM04978.1]
  LGI35_19965 [UDM00394.1]
  LGI35_37620 [UDM03563.1]
  LGI35_19970 [UDM00395.1]
GT1
  LGI35_33300 (MgT) [UDM02804.1]
  LGI35_44440 [UDM04777.1]
  LGI35_31705 [UDM02514.1]
  LGI35_41235 [UDM04227.1]
GT2
  LGI35_19395 [UDM05057.1]
  LGI35_03080 [UDL97314.1]
  LGI35_10295 [UDL98621.1]
  LGI35_36920 [UDM03433.1]
  LGI35_19305 [UDM00277.1]
  LGI35_32855 [UDM02727.1]
  LGI35_32845 [UDM02725.1]
  LGI35_36880 [UDM03425.1]
  LGI35_19290 [UDM00274.1]
  LGI35_36910 [UDM03431.1]
  LGI35_27365 [UDM01721.1]
  LGI35_44705 [UDM04820.1]
  LGI35_18585 [UDM00145.1]
  LGI35_08355 [UDL98260.1]
  LGI35_36915 [UDM03432.1]
  LGI35_22675 [UDM00879.1]
  LGI35_19350 [UDM00286.1]
  LGI35_24255 [UDM01163.1]
  LGI35_12100 [UDL98958.1]
  LGI35_08120 [UDL98215.1]
  LGI35_19650 [UDM00338.1]
  LGI35_19380 [UDM00292.1]
  LGI35_32850 [UDM02726.1]
  LGI35_44665 [UDM04813.1]
  LGI35_27780 [UDM01796.1]
  LGI35_18130 [UDM00060.1]
GT4
  LGI35_37640 (GlgA) [UDM03566.1]
  LGI35_24440 [UDM01195.1]
  LGI35_15585 [UDL99601.1]
  LGI35_03115 [UDL97321.1]
  LGI35_12435 [UDL99018.1]
  LGI35_10235 [UDL98609.1]
  LGI35_03155 [UDL97329.1]
  LGI35_14590 [UDL99417.1]
  LGI35_10240 [UDL98610.1]
  LGI35_24415 [UDM01192.1]
  LGI35_10755 [UDL98711.1]
  LGI35_16145 [UDL99702.1]
  LGI35_28595 [UDM01945.1]
  LGI35_21765 (MshA) [UDM00718.1]
  LGI35_19295 [UDM00275.1]
  LGI35_12310 [UDL98996.1]
  LGI35_25630 [UDM01405.1]
GT20
  LGI35_21465 [UDM00665.1]
GT28
  LGI35_14325 (MurG) [UDL99367.1]
  LGI35_01700 [UDL97080.1]
  LGI35_05385 [UDL97732.1]
GT35
  LGI35_29845 (GlgP) [UDM02174.1]
GT39
  LGI35_20245 [UDM00448.1]
GT51
  LGI35_18805 [UDM00186.1]
  LGI35_23135 [UDM00958.1]
  LGI35_24550 [UDM01212.1]
  LGI35_28055 [UDM01847.1]
GT81
  LGI35_21455 [UDM00663.1]
GT87
  LGI35_15660 [UDL99615.1]
GT119
  LGI35_14330 (FtsW) [UDL99368.1]
  LGI35_16965 (RodA) [UDL99844.1]
  LGI35_23380 [UDM01001.1]
  LGI35_29290 [UDM02070.1]
GT121
  LGI35_24425 [UDM05124.1]
GTnc
  LGI35_35475 [UDM03192.1]
  LGI35_12105 [UDL98959.1]
  LGI35_19375 [UDM00291.1]
  LGI35_19300 [UDM00276.1]
  LGI35_19590 [UDM00327.1]
  LGI35_15380 [UDL99564.1]
PL8
  LGI35_07780 [UDL98157.1]
  LGI35_30395 [UDM02273.1]
  LGI35_35640 [UDM03222.1]
  LGI35_23800 [UDM01080.1]
PL10
  LGI35_41800 [UDM04331.1]
PL12
  LGI35_03130 [UDL97324.1]
PL17
  LGI35_07760 [UDL98153.1]
PL31
  LGI35_13675 [UDL99246.1]
PL38
  LGI35_10430 [UDL98647.1]
PL41
  LGI35_07775 [UDL98156.1]
PLnc
  LGI35_07765 [UDL98154.1]
  LGI35_21755 [UDM00716.1]
CE1
  LGI35_36990 [UDM05295.1]
  LGI35_19215 [UDM00260.1]
CE4
  LGI35_36925 [UDM03434.1]
  LGI35_37850 [UDM03605.1]
  LGI35_33715 [UDM02880.1]
CE4+GT2
  LGI35_19190 [UDM00255.1]
  LGI35_04635 [UDL97595.1]
CE7
  LGI35_37615 [UDM03562.1]
  LGI35_07785 [UDM04931.1]
  LGI35_42595 [UDM05360.1]
CE9
  LGI35_21490 (NagA) [UDM00669.1]
CE14
  LGI35_28335 (MshB) [UDM01898.1]
  LGI35_27730 (McA) [UDM01786.1]
  LGI35_03000 [UDL97303.1]
AA10
  LGI35_18555 [UDM00140.1]
  LGI35_12170 [UDL98971.1]
CBM2+GH18
  LGI35_18370 [UDM00108.1]
  LGI35_29500 [UDM02110.1]
CBM3
  LGI35_02825 (fragment) [UDM04877.1]
CBM5+GH19
  LGI35_06895 [UDL97992.1]
CBM6
  LGI35_35735 [UDM05285.1]
  LGI35_07605 [UDL98124.1]
  LGI35_34830 [UDM03080.1]
  LGI35_44315 [UDM05377.1]
CBM11+GH3
  LGI35_30350 [UDM02264.1]
CBM13
  LGI35_28080 [UDM05170.1]
  LGI35_33445 [UDM02832.1]
  LGI35_33225 [UDM05233.1]
CBM16+GH18
  LGI35_11725 [UDL98890.1]
  LGI35_39225 [UDM05318.1]
CBM32
  LGI35_09155 [UDL98409.1]
CBM32+CBM32
  LGI35_41500 [UDM04276.1]
CBM32+GH29
  LGI35_42625 [UDM04482.1]
CBM35
  LGI35_21500 [UDM00671.1]
  LGI35_04180 [UDM04889.1]
CBM48+GH13
  LGI35_33165 (TreZ) [UDM02784.1]
  LGI35_29895 (GlgX) [UDM02184.1]
  LGI35_29810 (GlgB) [UDM02167.1]
  LGI35_39920 (GlgX) [UDM03990.1]
  LGI35_39890 (GlgB) [UDM05324.1]
  LGI35_33200 (GlgX) [UDM02790.1]
CBM50
  LGI35_18290 [UDM00092.1]
  LGI35_00090 [UDM04844.1]
  LGI35_35965 [UDM03277.1]
  LGI35_35555 [UDM03206.1]
CBM50+GHnc
  LGI35_03425 [UDL97377.1]
CBM67+GH78
  LGI35_38200 [UDM03671.1]
CBMnc
  LGI35_00775 [UDL96931.1]
  LGI35_06665 [UDL97954.1]